Organism: Clostridium cavendishii DSM 21758. Proteins placed by automatic annotation (unreviewed entries).

Sub-pathway: sn-glycerol 3-phosphate from glycerol
Step 1 of 1: glycerol kinase (EC 2.7.1.30). Genes: glpK (SAMN02745163_01748, A0A1M6IAF6)
  glycerol + ATP = sn-glycerol 3-phosphate + ADP + H(+) [RHEA:21644]

Pathway: glycerol degradation via glycerol kinase pathway (polyol metabolism) in Clostridium cavendishii DSM 21758.
